# Tyrosine metabolism - Sulfurimonas sediminis
KEGG pathway ssei00350
Organism: Sulfurimonas sediminis (Prokaryotes > Bacteria > Campylobacterota > Sulfurimonas)
Genes are placed on KEGG's reference pathway by orthology. The organism may not use every step.
Class: Metabolism > Amino acid metabolism

[Reactions]
- L-Tyrosine <=> 3-(4-Hydroxyphenyl)pyruvate. L-Tyrosine + 2-Oxoglutarate <=> 3-(4-Hydroxyphenyl)pyruvate + L-Glutamate (R00734, EC 2.6.1.1, 2.6.1.9). Catalysed by aspartate aminotransferase: FJR45_06780; histidinol-phosphate aminotransferase: FJR45_09380.
